D-alanine biosynthesis in Stenotrophomonas pictorum JCM 9942

Class: Amino-acid biosynthesis. Proteins placed by automatic annotation (unreviewed entries).

Sub-pathway: D-alanine from L-alanine
Step 1 of 1: alanine racemase (EC 5.1.1.1). Genes: alr (ARC78_11330, A0A0R0A8C4)
  L-alanine = D-alanine [RHEA:20249]
